Peptidoglycan recycling in endosymbiont of Bathymodiolus septemdierum str. Myojin knoll

Class: Cell wall biogenesis. Proteins placed by automatic annotation (unreviewed entries).

Member: anhydro-N-acetylmuramic acid kinase (EC 2.7.1.170). Genes: anmK (BSEPE_0018, A0A0P0UPU9)
  1,6-anhydro-N-acetyl-beta-muramate + ATP + H2O = N-acetyl-D-muramate 6-phosphate + ADP + H(+) [RHEA:24952]
Other members. Genes: nagZ (BSEPE_0584, A0A0N7KBC0)
